Organism: Methanolobus tindarius DSM 2278. Proteins placed by automatic annotation (unreviewed entries).

Sub-pathway: D-glyceraldehyde 3-phosphate and glycerone phosphate from D-glucose
Step 2 of 4: glucose-6-phosphate isomerase (EC 5.3.1.9). Genes: MettiDRAFT_1044 (W9DVD4)
  alpha-D-glucose 6-phosphate = beta-D-fructose 6-phosphate [RHEA:11816]

Sub-pathway: D-glyceraldehyde 3-phosphate from glycerone phosphate
Step 1 of 1: triose-phosphate isomerase (EC 5.3.1.1). Genes: tpiA (MettiDRAFT_1837, W9DRX9)
  D-glyceraldehyde 3-phosphate = dihydroxyacetone phosphate [RHEA:18585]

Sub-pathway: pyruvate from D-glyceraldehyde 3-phosphate
Step 1 of 5: glyceraldehyde-3-phosphate dehydrogenase (phosphorylating) (EC 1.2.1.12); glyceraldehyde-3-phosphate dehydrogenase (NAD(P)(+)) (phosphorylating) (EC 1.2.1.59). Genes: gap (MettiDRAFT_0267, W9DMN3)
  D-glyceraldehyde 3-phosphate + phosphate + NAD(+) = (2R)-3-phospho-glyceroyl phosphate + NADH + H(+) [RHEA:10300]
  D-glyceraldehyde 3-phosphate + phosphate + NADP(+) = (2R)-3-phospho-glyceroyl phosphate + NADPH + H(+) [RHEA:10296]
Step 2 of 5: phosphoglycerate kinase (EC 2.7.2.3). Genes: pgk (MettiDRAFT_2088, W9DSN4)
  (2R)-3-phosphoglycerate + ATP = (2R)-3-phospho-glyceroyl phosphate + ADP [RHEA:14801]
Step 3 of 5: phosphoglycerate mutase (2,3-diphosphoglycerate-dependent) (EC 5.4.2.11); phosphoglycerate mutase (2,3-diphosphoglycerate-independent) (EC 5.4.2.12). Genes: apgM (MettiDRAFT_1026, W9DNG6), gpmI (MettiDRAFT_1682, W9DRB0), gpmA (MettiDRAFT_2818, W9E049)
  (2R)-2-phosphoglycerate = (2R)-3-phosphoglycerate [RHEA:15901]
Step 4 of 5: phosphopyruvate hydratase (EC 4.2.1.11). Genes: eno (MettiDRAFT_2002, W9DQ37)
  (2R)-2-phosphoglycerate = phosphoenolpyruvate + H2O [RHEA:10164]
Step 5 of 5: pyruvate kinase (EC 2.7.1.40). Genes: MettiDRAFT_2214 (W9DSY8)
  pyruvate + ATP = phosphoenolpyruvate + ADP + H(+) [RHEA:18157]

Not placed at a step:
Member: ADP-specific phosphofructokinase (EC 2.7.1.146). Genes: pfkC (MettiDRAFT_2116, W9DY70)
  beta-D-fructose 6-phosphate + ADP = beta-D-fructose 1,6-bisphosphate + AMP + H(+) [RHEA:20105]

Pathway: glycolysis (carbohydrate degradation) in Methanolobus tindarius DSM 2278.
